# Intestinal immune network for IgA production - Anolis sagrei ordinatus (Brown anole)
KEGG pathway asao04672
Organism: Anolis sagrei ordinatus (Brown anole) (Eukaryotes > Animals > Reptiles > Squamata)
Derived from the reference map by orthology, which does not show that the pathway is active here.
Class: Organismal Systems > Immune system

Interactions and regulation (reference wiring, genes placed by orthology):
Key: -> activation, -| inhibition, => induced expression, =| repressed expression, --- binding, -+- dissociation, ..> indirect effect, -/- lost interaction, ... state change.
CD80 -> CD28 (binding/association)
TNFSF13B -> TNFRSF13B; 132777370 [TNFRSF13C] (binding/association)
MADCAM1 --- ITGA4/ITGB7
CXCL12 --- CXCR4
CCL28 --- CCR10
132779199 [IGH] --- PIGR
CD40LG -> CD40 (binding/association)
ICOSLG -> 132761970 [ICOS] (binding/association)

Genes:
CD40 (132772713): tumor necrosis factor receptor superfamily member 5 [K03160]
CD40LG (132763070): CD40 ligand [K03161]
CCR9 (132779665): C-C chemokine receptor type 9 [K04184]
CCR10 (132779472): C-C chemokine receptor type 10 [K04185]
CXCR4 (132775215): C-X-C chemokine receptor type 4 isoform X1 [K04189]
MAP3K14 (132778327): mitogen-activated protein kinase kinase kinase 14 [K04466; EC 2.7.11.25]
TNFRSF13B (132780778): tumor necrosis factor receptor superfamily member 13B [K05150]
132777370: tumor necrosis factor receptor superfamily member 13C-like [K05151]
IL6 (132779144): interleukin-6 [K05405]
CD80 (132770254): LOW QUALITY PROTEIN: T-lymphocyte activation antigen CD80 [K05412]
132776874: interleukin 2 [K05429]
IL15 (132776833): interleukin-15 [K05433]
IL10 (132772637): interleukin-10 [K05443]
TNFSF13B (132781027): tumor necrosis factor ligand superfamily member 13B [K05476]
CCL28 (132766967): C-C motif chemokine 28 [K05513]
CD28 (132761972): T-cell-specific surface glycoprotein CD28 [K06470]
ITGA4 (132777614): integrin alpha-4 [K06483]
ITGB7 (132767698): integrin beta 7 [K06590]
ICOSLG (132771800): ICOS ligand isoform X1 [K06710]
132761970: uncharacterized protein LOC132761970 [K06713]
132766324: RLA class II histocompatibility antigen, DP alpha-1 chain-like [K06752]
132766327: rano class II histocompatibility antigen, A beta chain-like [K06752]
132766329: H-2 class II histocompatibility antigen, E-S beta chain-like [K06752]
132766330: H-2 class II histocompatibility antigen, E-S beta chain-like [K06752]
132766331: H-2 class II histocompatibility antigen, E-S beta chain-like [K06752]
132766334: RLA class II histocompatibility antigen, DP alpha-1 chain-like [K06752]
132766337: HLA class II histocompatibility antigen, DR alpha chain-like [K06752]
132766377: HLA class II histocompatibility antigen, DR alpha chain-like [K06752]
132766777: HLA class II histocompatibility antigen, DM beta chain [K06752]
132774135: class II histocompatibility antigen, M alpha chain isoform X1 [K06752]
132778373: HLA class II histocompatibility antigen, DR alpha chain-like [K06752]
132779134: H-2 class II histocompatibility antigen, E-S beta chain-like [K06752]
MADCAM1 (132781480): mucosal vascular addressin cell adhesion molecule 1 [K06779]
132779199: uncharacterized protein LOC132779199 [K06856]
CXCL12 (132771391): stromal cell-derived factor 1 [K10031]
132766547: single-stranded DNA cytosine deaminase [K10989; EC 3.5.4.38]
PIGR (132772635): polymeric immunoglobulin receptor [K13073]
TGFB1 (132780051): transforming growth factor beta-1 proprotein [K13375]
